S-adenosyl-L-methionine biosynthesis in Citreimonas salinaria

Class: Amino-acid biosynthesis. Proteins placed by automatic annotation (unreviewed entries).

Sub-pathway: S-adenosyl-L-methionine from L-methionine
Step 1 of 1: methionine adenosyltransferase (EC 2.5.1.6). Genes: metK (SAMN05444340_10698, A0A1H3J9C8)
  L-methionine + ATP + H2O = S-adenosyl-L-methionine + phosphate + diphosphate [RHEA:21080]
